Carotenoid biosynthesis - Streptomyces liliifuscus
KEGG pathway slf00906
Organism: Streptomyces liliifuscus (Prokaryotes > Bacteria > Actinomycetota > Streptomyces)
Genes are placed on KEGG's reference pathway by orthology. The organism may not use every step.
Class: Metabolism > Metabolism of terpenoids and polyketides

Reactions:
Geranylgeranyl diphosphate => Prephytoene diphosphate. 2 Geranylgeranyl diphosphate <=> Diphosphate + Prephytoene diphosphate (R02065, EC 2.5.1.32). Catalysed by 15-cis-phytoene synthase: JEQ17_07120, hpnD (JEQ17_08710).
Prephytoene diphosphate => 15-cis-Phytoene. Prephytoene diphosphate <=> Diphosphate + 15-cis-Phytoene (R04218, EC 2.5.1.32). Catalysed by 15-cis-phytoene synthase: JEQ17_07120, hpnD.
Prephytoene diphosphate => 15-cis-Phytoene. Prephytoene diphosphate <=> all-trans-Phytoene + Diphosphate (R07270, EC 2.5.1.32). Catalysed by 15-cis-phytoene synthase: JEQ17_07120, hpnD.

Compounds on the reference map, across all species:
Geranylgeranyl diphosphate; trans,trans-Farnesyl diphosphate; beta-Carotene; Prephytoene diphosphate; Presqualene diphosphate; all-trans-Phytoene; all-trans-Phytofluene; 15-cis-Phytoene; all-trans-zeta-Carotene; all-trans-Neurosporene; Lycopene; alpha-Carotene; beta-Zeacarotene; gamma-Carotene; Abscisate; Zeaxanthin; Antheraxanthin; Astaxanthin; Canthaxanthin; Capsanthin; Capsorubin; delta-Carotene; Zeinoxanthin; beta-Cryptoxanthin; Echinenone; Lutein; Neoxanthin; Neurosporaxanthin; Torulene; Violaxanthin; Strigol; Phaseic acid; 9'-cis-Neoxanthin; 9-cis-Violaxanthin; Xanthoxin; Xanthoxic acid; Abscisic aldehyde; Abscisic alcohol; 8'-Hydroxyabscisate; 9,9'-dicis-zeta-Carotene; 7,9,7',9'-tetracis-Lycopene; 1'-Hydroxy-gamma-carotene; 1'-Hydroxytorulene; 1'-Hydroxy-gamma-carotene glucoside; 1'-Hydroxy-gamma-carotene glucoside ester; 3,4-Dehydrolycopene; 3,4-Dehydrorhodopin; Anhydrorhodovibrin; Rhodovibrin; Hydroxyspirilloxanthin; Spirilloxanthin; 2-Ketospirilloxanthin; 2,2'-Diketospirilloxanthin; 3,4-Dihydroanhydrorhodovibrin; 3',4'-Dihydrorhodovibrin; 3,4,3',4'-Tetrahydrospirilloxanthin; Chloroxanthin; 3,4-Dihydrospheroidene; Demethylspheroidene; Spheroidene; Hydroxyspheroidene; Spheroidenone; Hydroxyspheroidenone; Chlorobactene; Hydroxychlorobactene; Hydroxychlorobactene glucoside; Hydroxychlorobactene glucoside ester; (2'S)-Deoxymyxol 2'-(2,4-di-O-methyl-alpha-L-fucoside); (3R,2'S)-Myxol 2'-(2,4-di-O-methyl-alpha-L-fucoside); (2'S)-Deoxymyxol 2'-alpha-L-fucoside; (3R,2'S)-Myxol 2'-alpha-L-fucoside; (3S,2'S)-4-Ketomyxol 2'-alpha-L-fucoside; Isorenieratene; 3'-Hydroxyechinenone; 3-Hydroxyechinenone; Phoenicoxanthin; Adonixanthin; Zeaxanthin diglucoside; Abscisic acid glucose ester; Dihydrophaseic acid; alpha-Cryptoxanthin; Thermocryptoxanthin; Thermozeaxanthin; Thermobiszeaxanthin; 4,4'-Diapophytoene; 4,4'-Diaponeurosporene; 4,4'-Diaponeurosporenic acid; Glucosyl-4,4'-diaponeurosporenoate; Staphyloxanthin; Rhodopinal; Rhodopinal glucoside; (2S,2'S)-Oscillol; (2S,2'S)-Oscillol 2,2'-di(alpha-L-fucoside); epsilon-Carotene; R.g.-Keto I; R.g.-Keto III; Thiothece-474; Okenone; Caloxanthin; Nostoxanthin; 7,8-Dihydro-beta-carotene; beta-Isorenieratene; Astaxanthin diester; Strigolactone ABC-rings; 5-Deoxystrigol; 7,9,9'-tricis-Neurosporene; 9,15,9'-tricis-zeta-Carotene; 15,9'-dicis-Phytofluene; 1-Hydroxy-1,2-dihydrolycopene; 4,4'-Diapolycopene; 4,4'-Diapolycopenedial; 4,4'-Diaponeurosporen-4-al; 4'-Apo-beta,psi-caroten-4'-al; 9-cis-beta-Carotene; 9-cis-10'-Apo-beta-carotenal; Carlactone; 4,4'-Diapolycopene-4,4'-dioate; Dihydroisopentenyldehydrorhodopin; Isopentenyldehydrorhodopin; Dihydrobisanhydrobacterioruberin; 1'-Hydroxy-1',2'-dihydro-beta,psi-caroten-4'-one; Bisanhydrobacterioruberin; Monoanhydrobacterioruberin; Bacterioruberin; Sorgomol; (11R)-Carlactonoic acid; (11R)-Methyl carlactonoate; (11R)-Hydroxymethyl carlactonoate

Related pathways:
Terpenoid backbone biosynthesis
